# Quorum sensing - Kitasatospora sp. MMS16-BH015
KEGG pathway kit02024
Organism: Kitasatospora sp. MMS16-BH015 (Prokaryotes > Bacteria > Actinomycetota > Kitasatospora)
Derived from the reference map by orthology, which does not show that the pathway is active here.
Class: Cellular Processes > Cellular community - prokaryotes

Quorum sensing (QS) is a regulatory system that allows bacteria to share information about cell density and adjust gene expression accordingly. All QS bacteria produce and release chemical signal molecules called autoinducers (AIs) that increase in concentration as a function of cell density. The most commonly studied AIs belong to one of the following three categories: acylated homoserine lactones, also referred to as AI-1, used by Gram-negative bacteria; peptide signals, used by Gram-positive bacteria; and AI-2, used by both Gram-negative and Gram-positive bacteria. QS can be divided into at least 4 steps: production of AIs by the bacterial cell; release of AIs, either actively or passively, into the surrounding environment; recognition of AIs by specific receptors; and leading to changes in gene regulation once they exceed a threshold concentration. The processes controlled by QS include virulence, competence, conjugation, antibiotic production, motility, sporulation, and biofilm formation.

Genes:
- CFP65_1766: anthranilate synthase component I [K01657; EC 4.1.3.27]
- CFP65_1905: phospho-2-dehydro-3-deoxyheptonate aldolase [K01626; EC 2.5.1.54]
- CFP65_3613: phospho-2-dehydro-3-deoxyheptonate aldolase [K01626; EC 2.5.1.54]
- CFP65_4196: phospho-2-dehydro-3-deoxyheptonate aldolase [K01626; EC 2.5.1.54]
- CFP65_4353: phospho-2-dehydro-3-deoxyheptonate aldolase [K01626; EC 2.5.1.54]
- CFP65_3611: isochorismatase [K20261; EC 3.3.2.15]
- CFP65_1906: anthranilate synthase [K13063; EC 2.6.1.86]
- CFP65_3610: anthranilate synthase [K13063; EC 2.6.1.86]
- CFP65_2429: DNA-binding response regulator [K07667]
- CFP65_6929: hypothetical protein [K07667]
- CFP65_2262: glutamate decarboxylase [K01580; EC 4.1.1.15]
- CFP65_5520: putative spermidine/putrescine transport system substrate-binding protein [K02055]
- CFP65_0270: spermidine/putrescine ABC transporter permease [K02053]
- CFP65_5518: ABC transporter permease [K02053]
- CFP65_5519: putative spermidine/putrescine transport system permease protein [K02054]
- CFP65_5517: spermidine/putrescine ABC transporter ATP-binding protein [K02052]
- CFP65_2575: amino acid ABC transporter substrate-binding protein [K01999]
- CFP65_1725: branched-chain amino acid ABC transporter substrate-binding protein [K01999]
- CFP65_5552: ABC transporter substrate-binding protein [K01999]
- CFP65_6199: hypothetical protein [K01999]
- CFP65_4448: hypothetical protein [K01999]
- CFP65_2572: ABC transporter permease [K01997]
- CFP65_1726: ABC transporter permease [K01997]
- CFP65_5553: branched-chain amino acid ABC transporter permease [K01997]
- CFP65_1727: branched-chain amino acid ABC transporter permease [K01998]
- CFP65_5554: branched-chain amino acid ABC transporter permease [K01998]
- CFP65_2574: branched-chain amino acid ABC transporter substrate-binding protein [K01995]
- CFP65_1728: Branched-chain amino acid ABC transporter ATP-binding protein [K01995]
- CFP65_5555: Branched-chain amino acid ABC transporter [K01995]
- CFP65_2573: ABC transporter ATP-binding protein [K01996]
- CFP65_1729: amino acid ABC transporter ATPase [K01996]
- CFP65_5556: amino acid ABC transporter ATPase [K01996]
- CFP65_1411: peptidase [K20273]
- CFP65_5009: peptidase [K20273]
- CFP65_5884: hypothetical protein [K20276]
- CFP65_1922: long-chain fatty acid--CoA ligase [K01897; EC 6.2.1.3]
- CFP65_2330: AMP-dependent synthetase [K01897; EC 6.2.1.3]
- CFP65_6268: long-chain fatty acid--CoA ligase [K01897; EC 6.2.1.3]
- CFP65_0283: hypothetical protein [K01897; EC 6.2.1.3]
- CFP65_3087: acyl--CoA ligase [K01897; EC 6.2.1.3]
- CFP65_3489: Crp/Fnr family transcriptional regulator [K10914]
- CFP65_1383: hypothetical protein [K10914]
- CFP65_4095: hypothetical protein [K01218; EC 3.2.1.78]
- CFP65_6470: GTP cyclohydrolase [K01497; EC 3.5.4.25]
- CFP65_4758: dCMP deaminase [K11752; EC 3.5.4.26, 1.1.1.193]
- CFP65_0688: peptide ABC transporter substrate-binding protein [K15580]
- CFP65_4772: Peptide ABC transporter substrate-binding protein [K15580]
- CFP65_4777: peptide ABC transporter substrate-binding protein [K15580]
- CFP65_0687: Dipeptide transport system permease DppB [K15581]
- CFP65_4778: ABC transporter permease [K15581]
- CFP65_4773: Putative peptide ABC transporter permease protein [K15581]
- CFP65_4779: peptide ABC transporter permease [K15582]
- CFP65_4774: Peptide ABC transporter permease [K15582]
- CFP65_0685: Peptide ABC transporter ATP-binding protein [K15583]
- CFP65_4780: methionine ABC transporter ATP-binding protein [K15583]
- CFP65_4775: Peptide ABC transporter ATP-binding protein [K15583]
- CFP65_0684: Putative Oligopeptide transport ATP-binding protein AppF [K10823]
- CFP65_4781: ABC transporter ATP-binding protein [K10823]
- CFP65_4776: Putative peptide ABC transporter ATP-binding protein [K10823]
- CFP65_1280: ABC transporter substrate-binding protein [K02035]
- CFP65_2246: hypothetical protein [K02035]
- CFP65_0545: peptide ABC transporter substrate-binding protein [K02035]
- CFP65_0422: ABC transporter substrate-binding protein [K02035]
- CFP65_1327: hypothetical protein [K02035]
- CFP65_4785: Putative peptide ABC transporter substrate-binding protein [K02035]
- CFP65_5892: peptide ABC transporter substrate-binding protein [K02035]
- CFP65_5817: peptide/nickel transporter substrate-binding protein [K02035]
- CFP65_5049: peptide ABC transporter substrate-binding protein [K02035]
- CFP65_4770: hypothetical protein [K02035]
- CFP65_1278: Putative peptide ABC transporter permease protein [K02033]
- CFP65_2244: ABC transporter permease [K02033]
- CFP65_0544: ABC transporter permease [K02033]
- CFP65_0420: peptide/nickel transport system permease protein [K02033]
- CFP65_4784: ABC transporter permease [K02033]
- CFP65_5891: peptide ABC transporter permease [K02033]
- CFP65_5818: peptide/nickel transporter permease protein [K02033]
- CFP65_5050: ABC transporter permease [K02033]
- CFP65_0686: Dipeptide transport system permease DppC [K02034]
- CFP65_1279: Putative peptide ABC transporter permease protein [K02034]
- CFP65_2245: peptide ABC transporter permease [K02034]
- CFP65_0543: ABC-type transporter integral membrane subunit [K02034]
- CFP65_0421: peptide/nickel transport system permease protein [K02034]
- CFP65_4786: ABC transporter permease [K02034]
- CFP65_5890: Putative peptide ABC transporter permease protein [K02034]
- CFP65_5819: ABC transporter permease [K02034]
- CFP65_5048: peptide ABC transporter permease [K02034]
- CFP65_1277: Putative peptide ABC transporter ATP-binding protein [K02031]
- CFP65_2243: peptide ABC transporter ATPase [K02031]
- CFP65_0542: Oligopeptide/dipeptide ABC transporter ATP-binding protein [K02031]
- CFP65_0419: ABC transporter ATP-binding protein [K02031, K02032]
- CFP65_4783: ABC transporter ATP-binding protein [K02031]
- CFP65_5889: ABC transporter ATP-binding protein [K02031, K02032]
- CFP65_5820: ABC transporter ATP-binding protein [K02031]
- CFP65_5051: peptide ABC transporter ATPase [K02031]
- CFP65_5052: Peptide ABC transporter ATPase [K02032]
- CFP65_5821: ABC transporter ATP-binding protein [K02032]
- CFP65_1276: Putative peptide ABC transporter ATP-binding protein [K02032]
- CFP65_2587: hypothetical protein [K03217]
- CFP65_3776: protein translocase component YidC [K03217]
- CFP65_2997: preprotein translocase subunit SecE [K03073]
- CFP65_5446: preprotein translocase subunit SecG [K03075]
- CFP65_2940: preprotein translocase subunit SecY [K03076]
- CFP65_1074: Putative preprotein translocase YajC subunit [K03210]
- CFP65_2708: preprotein translocase subunit SecA [K03070; EC 7.4.2.8]
- CFP65_5142: cell division protein FtsY [K03110]
- CFP65_5149: signal recognition particle protein [K03106; EC 3.6.5.4]
- CFP65_2531: phospholipase C [K01114; EC 3.1.4.3]
- CFP65_5513: hypothetical protein [K01114; EC 3.1.4.3]
- CFP65_7404: phospholipase C [K01114; EC 3.1.4.3]
- CFP65_7419: phospholipase C [K01114; EC 3.1.4.3]
- CFP65_7426: Phospholipase C [K01114; EC 3.1.4.3]
- CFP65_6540: hypothetical protein [K01114; EC 3.1.4.3]
- CFP65_1558: hypothetical protein [K20483; EC 3.13.2.4]
- CFP65_1559: lanthionine synthetase [K20484; EC 3.13.2.4]

Compounds on the reference map, across all species:
Oxygen; Orthophosphate; Sulfate; Succinate semialdehyde; 4-Aminobutanoate; L-Noradrenaline; L-Adrenaline; L-Fucose; N-Butyryl-L-homoserine lactone; N-(3-Oxooctanoyl)homoserine lactone; N-Heptanoylhomoserine lactone; N-(3-Hydroxy-7-cis-tetradecenoyl)homoserine lactone; 2-Heptyl-3-hydroxy-quinolone; AI-2; 3',5'-Cyclic diGMP; CAI-1; N-Acyl-L-homoserine lactone; cis-11-Methyl-2-dodecenoic acid; 2-Heptyl-4(1H)-quinolone; N-(4-Coumaroyl)-L-homoserine lactone; (4S)-4-Hydroxy-5-phosphooxypentane-2,3-dione; N-(3-Hydroxybutanoyl)-L-homoserine lactone; N-Hexanoyl-L-homoserine lactone; N-(3-Oxohexanoyl)-L-homoserine lactone; N-Octanoyl-L-homoserine lactone; N-3-Hydroxyoctanoyl-L-homoserine lactone; N-3-Oxo-dodecanoyl-L-homoserine lactone; cis-2-Dodecenoic acid; AIP-1; CSP; CSP; Blp; SHP2; SHP3; cCF10; iCF10; cAD1; iAD1; ComX pheromone; PhrA pentapeptide; PhrC pentapeptide; PhrE pentapeptide; PhrF pentapeptide; PhrG pentapeptide; PhrH pentapeptide; PhrK pentapeptide; NprX peptide; PapR peptide; AIP-2; AIP-3; AIP-4; AgrD peptide; AgrD1 peptide; GBAP; R-THMF

Related pathways:
- Phenazine biosynthesis; Flagellar assembly
